Organism: Pullulanibacillus pueri. Proteins placed by automatic annotation (unreviewed entries).

Member: ribonucleoside-diphosphate reductase (EC 1.17.4.1). Genes: GCM10007096_20390 (A0A8J2ZW28), GCM10007096_20400 (A0A8J3EMA3)
  a 2'-deoxyribonucleoside 5'-diphosphate + [thioredoxin]-disulfide + H2O = a ribonucleoside 5'-diphosphate + [thioredoxin]-dithiol [RHEA:23252]

Pathway: DNA replication (genetic information processing) in Pullulanibacillus pueri.
